L-homocysteine biosynthesis in Psychrobacter fozii

Class: Amino-acid biosynthesis. Proteins placed by automatic annotation (unreviewed entries).

Sub-pathway: L-homocysteine from S-adenosyl-L-homocysteine
Step 1 of 1: adenosylhomocysteinase (EC 3.13.2.1). Genes: ahcY (DFP82_108117, A0A2V4UX22)
  S-adenosyl-L-homocysteine + H2O = L-homocysteine + adenosine [RHEA:21708]
